A KEGG organism pathway
Organism: Crassostrea virginica (eastern oyster) (Eukaryotes > Animals > other Protostomes > Mollusks)
The steps and any description are KEGG's general ones. This genome's genes are matched to them by orthology.

Reaction sequence 1:
Step 1: L-Leucine <=> 4-Methyl-2-oxopentanoate. L-Leucine + 2-Oxoglutarate <=> 4-Methyl-2-oxopentanoate + L-Glutamate (R01090, EC 2.6.1.42). Catalysed by branched-chain amino acid aminotransferase: 111110658.
Step 2: 4-Methyl-2-oxopentanoate + Enzyme N6-(lipoyl)lysine => [Dihydrolipoyllysine-residue (2-methylpropanoyl)transferase] S-(3-methylbutanoyl)dihydrolipoyllysine. 4-Methyl-2-oxopentanoate + Thiamin diphosphate <=> 3-Methyl-1-hydroxybutyl-ThPP + CO2 (R07601, EC 1.2.4.4). Catalysed by 2-oxoisovalerate dehydrogenase E1 component subunit alpha: 111129319; 2-oxoisovalerate dehydrogenase E1 component subunit beta: 111103958. Then: 3-Methyl-1-hydroxybutyl-ThPP + Enzyme N6-(lipoyl)lysine <=> [Dihydrolipoyllysine-residue (2-methylpropanoyl)transferase] S-(3-methylbutanoyl)dihydrolipoyllysine + Thiamin diphosphate (R07602, EC 1.2.4.4). Catalysed by 2-oxoisovalerate dehydrogenase E1 component subunit alpha: 111129319; 2-oxoisovalerate dehydrogenase E1 component subunit beta: 111103958.
Step 3: [Dihydrolipoyllysine-residue (2-methylpropanoyl)transferase] S-(3-methylbutanoyl)dihydrolipoyllysine => 3-Methylbutanoyl-CoA + Enzyme N6-(dihydrolipoyl)lysine. 3-Methylbutanoyl-CoA + Enzyme N6-(dihydrolipoyl)lysine <=> CoA + [Dihydrolipoyllysine-residue (2-methylpropanoyl)transferase] S-(3-methylbutanoyl)dihydrolipoyllysine (R04097, EC 2.3.1.168). Catalysed by 2-oxoisovalerate dehydrogenase E2 component (dihydrolipoyl transacylase): 111121118.
Step 4: Enzyme N6-(dihydrolipoyl)lysine => Enzyme N6-(lipoyl)lysine. Enzyme N6-(dihydrolipoyl)lysine + NAD+ <=> Enzyme N6-(lipoyl)lysine + NADH + H+ (R07618, EC 1.8.1.4). Catalysed by dihydrolipoyl dehydrogenase: 111108359, 111109254.
Step 5: From the product of step 3: 3-Methylbutanoyl-CoA => 3-Methylcrotonyl-CoA. 3-Methylbutanoyl-CoA + FAD <=> 3-Methylcrotonyl-CoA + FADH2 (R04095, EC 1.3.8.4, 1.3.8.7). Catalysed by acyl-CoA dehydrogenase: 111124193; isovaleryl-CoA dehydrogenase: 111119361, 111121738.
Step 6: 3-Methylcrotonyl-CoA => 3-Methylglutaconyl-CoA. ATP + 3-Methylcrotonyl-CoA + HCO3- <=> ADP + Orthophosphate + 3-Methylglutaconyl-CoA (R04138, EC 6.4.1.4). Catalysed by 3-methylcrotonyl-CoA carboxylase alpha subunit: 111135130; 3-methylcrotonyl-CoA carboxylase beta subunit: 111111207, 111121209.
Step 7: 3-Methylglutaconyl-CoA <=> (S)-3-Hydroxy-3-methylglutaryl-CoA. (S)-3-Hydroxy-3-methylglutaryl-CoA <=> 3-Methylglutaconyl-CoA + H2O (R02085, EC 4.2.1.18). Catalysed by methylglutaconyl-CoA hydratase: 111105879.
Step 8: (S)-3-Hydroxy-3-methylglutaryl-CoA => Acetoacetate. (S)-3-Hydroxy-3-methylglutaryl-CoA <=> Acetyl-CoA + Acetoacetate (R01360, EC 4.1.3.4). Catalysed by hydroxymethylglutaryl-CoA lyase: 111116092.

Reaction sequence 2:
Step 1: Propanoyl-CoA => (S)-Methylmalonyl-CoA. ATP + Propanoyl-CoA + HCO3- <=> ADP + Orthophosphate + (S)-Methylmalonyl-CoA (R01859, EC 6.4.1.3). Catalysed by propionyl-CoA carboxylase alpha subunit: 111100562; propionyl-CoA carboxylase beta subunit: 111134559.
Step 2: (S)-Methylmalonyl-CoA <=> (R)-Methylmalonyl-CoA. (R)-Methylmalonyl-CoA <=> (S)-Methylmalonyl-CoA (R02765, EC 5.1.99.1). Catalysed by methylmalonyl-CoA/ethylmalonyl-CoA epimerase: 111128123.
Step 3: (R)-Methylmalonyl-CoA <=> Succinyl-CoA (R00833, EC 5.4.99.2). Catalysed by methylmalonyl-CoA mutase: 111114899.

Further reactions:
- 3-Methyl-2-oxobutanoic acid + Thiamin diphosphate => 2-Methyl-1-hydroxypropyl-ThPP. 3-Methyl-2-oxobutanoic acid + Thiamin diphosphate <=> 2-Methyl-1-hydroxypropyl-ThPP + CO2 (R07599, EC 1.2.4.4). Catalysed by 2-oxoisovalerate dehydrogenase E1 component subunit alpha: 111129319; 2-oxoisovalerate dehydrogenase E1 component subunit beta: 111103958.
- 2-Methyl-1-hydroxypropyl-ThPP + Enzyme N6-(lipoyl)lysine <=> [Dihydrolipoyllysine-residue (2-methylpropanoyl)transferase] S-(2-methylpropanoyl)dihydrolipoyllysine + Thiamin diphosphate (R07600, EC 1.2.4.4). Catalysed by 2-oxoisovalerate dehydrogenase E1 component subunit alpha: 111129319; 2-oxoisovalerate dehydrogenase E1 component subunit beta: 111103958.
- (S)-3-Methyl-2-oxopentanoic acid + Thiamin diphosphate => 2-Methyl-1-hydroxybutyl-ThPP. (S)-3-Methyl-2-oxopentanoic acid + Thiamin diphosphate <=> 2-Methyl-1-hydroxybutyl-ThPP + CO2 (R07603, EC 1.2.4.4). Catalysed by 2-oxoisovalerate dehydrogenase E1 component subunit alpha: 111129319; 2-oxoisovalerate dehydrogenase E1 component subunit beta: 111103958.
- Enzyme N6-(lipoyl)lysine + 2-Methyl-1-hydroxybutyl-ThPP => [Dihydrolipoyllysine-residue (2-methylpropanoyl)transferase] S-(2-methylbutanoyl)dihydrolipoyllysine + Thiamin diphosphate. 2-Methyl-1-hydroxybutyl-ThPP + Enzyme N6-(lipoyl)lysine <=> [Dihydrolipoyllysine-residue (2-methylpropanoyl)transferase] S-(2-methylbutanoyl)dihydrolipoyllysine + Thiamin diphosphate (R07604, EC 1.2.4.4). Catalysed by 2-oxoisovalerate dehydrogenase E1 component subunit alpha: 111129319; 2-oxoisovalerate dehydrogenase E1 component subunit beta: 111103958.
- [Dihydrolipoyllysine-residue (2-methylpropanoyl)transferase] S-(2-methylbutanoyl)dihydrolipoyllysine => (S)-2-Methylbutanoyl-CoA + Enzyme N6-(dihydrolipoyl)lysine. (S)-2-Methylbutanoyl-CoA + Enzyme N6-(dihydrolipoyl)lysine <=> CoA + [Dihydrolipoyllysine-residue (2-methylpropanoyl)transferase] S-(2-methylbutanoyl)dihydrolipoyllysine (R03174, EC 2.3.1.168). Catalysed by 2-oxoisovalerate dehydrogenase E2 component (dihydrolipoyl transacylase): 111121118.
- (S)-2-Methylbutanoyl-CoA => 2-Methylbut-2-enoyl-CoA. (S)-2-Methylbutanoyl-CoA + Acceptor <=> 2-Methylbut-2-enoyl-CoA + Reduced acceptor (R03172, EC 1.3.8.1, 1.3.8.5, 1.3.8.7). Catalysed by butyryl-CoA dehydrogenase: 111134458, 111134506; acyl-CoA dehydrogenase: 111124193; short-chain 2-methylacyl-CoA dehydrogenase: 111101286.
- 2-Methylbut-2-enoyl-CoA => (2S,3S)-3-Hydroxy-2-methylbutanoyl-CoA. (2S,3S)-3-Hydroxy-2-methylbutanoyl-CoA <=> 2-Methylbut-2-enoyl-CoA + H2O (R04204, EC 4.2.1.17). Catalysed by enoyl-CoA hydratase: 111120704; enoyl-CoA hydratase / 3-hydroxyacyl-CoA dehydrogenase / 3,2-trans-enoyl-CoA isomerase: 111115883.
- (2S,3S)-3-Hydroxy-2-methylbutanoyl-CoA <=> 2-Methylacetoacetyl-CoA. (2S,3S)-3-Hydroxy-2-methylbutanoyl-CoA + NAD+ <=> 2-Methylacetoacetyl-CoA + NADH + H+ (R04203, EC 1.1.1.178, 1.1.1.35). Catalysed by 3-hydroxyacyl-CoA dehydrogenase: 111118201, 111120712; enoyl-CoA hydratase / 3-hydroxyacyl-CoA dehydrogenase / 3,2-trans-enoyl-CoA isomerase: 111115883; 3-hydroxyacyl-CoA dehydrogenase / 3-hydroxy-2-methylbutyryl-CoA dehydrogenase: 111106365, 111108694, 111109578, 111109751.
- 2-Methylacetoacetyl-CoA => Propanoyl-CoA + Acetyl-CoA. Propanoyl-CoA + Acetyl-CoA <=> CoA + 2-Methylacetoacetyl-CoA (R00927, EC 2.3.1.16). Catalysed by acetyl-CoA acyltransferase 2: 111127947; acetyl-CoA acyltransferase: 111118429; acetyl-CoA acyltransferase 1: 111113990, 111115744, 111115745.
- Acetyl-CoA <=> Acetoacetyl-CoA. 2 Acetyl-CoA <=> CoA + Acetoacetyl-CoA (R00238, EC 2.3.1.16, 2.3.1.9). Catalysed by acetyl-CoA C-acetyltransferase: 111104248, 111104702, 111105615; acetyl-CoA acyltransferase 2: 111127947; acetyl-CoA acyltransferase: 111118429; acetyl-CoA acyltransferase 1: 111113990, 111115744, 111115745.
- Acetyl-CoA + Acetoacetyl-CoA => (S)-3-Hydroxy-3-methylglutaryl-CoA. (S)-3-Hydroxy-3-methylglutaryl-CoA + CoA <=> Acetyl-CoA + H2O + Acetoacetyl-CoA (R01978, EC 2.3.3.10). Catalysed by hydroxymethylglutaryl-CoA synthase: 111122171.
- [Dihydrolipoyllysine-residue (2-methylpropanoyl)transferase] S-(2-methylpropanoyl)dihydrolipoyllysine => 2-Methylpropanoyl-CoA + Enzyme N6-(dihydrolipoyl)lysine. 2-Methylpropanoyl-CoA + Enzyme N6-(dihydrolipoyl)lysine <=> CoA + [Dihydrolipoyllysine-residue (2-methylpropanoyl)transferase] S-(2-methylpropanoyl)dihydrolipoyllysine (R02662, EC 2.3.1.168). Catalysed by 2-oxoisovalerate dehydrogenase E2 component (dihydrolipoyl transacylase): 111121118.
- 2-Methylpropanoyl-CoA => 2-Methylprop-2-enoyl-CoA. 2-Methylpropanoyl-CoA + Acceptor <=> 2-Methylprop-2-enoyl-CoA + Reduced acceptor (R02661, EC 1.3.8.1, 1.3.8.5, 1.3.8.7, 1.3.99.-). Catalysed by butyryl-CoA dehydrogenase: 111134458, 111134506; acyl-CoA dehydrogenase: 111124193; short-chain 2-methylacyl-CoA dehydrogenase: 111101286; isobutyryl-CoA dehydrogenase: 111104314, 111108792.
- 2-Methylprop-2-enoyl-CoA => (S)-3-Hydroxyisobutyryl-CoA. 2-Methylprop-2-enoyl-CoA + H2O <=> (S)-3-Hydroxyisobutyryl-CoA (R04224, EC 4.2.1.17). Catalysed by enoyl-CoA hydratase: 111120704; enoyl-CoA hydratase / 3-hydroxyacyl-CoA dehydrogenase / 3,2-trans-enoyl-CoA isomerase: 111115883.
- (S)-3-Hydroxyisobutyryl-CoA => (S)-3-Hydroxyisobutyrate. (S)-3-Hydroxyisobutyryl-CoA + H2O <=> CoA + (S)-3-Hydroxyisobutyrate (R05064, EC 3.1.2.4). Catalysed by 3-hydroxyisobutyryl-CoA hydrolase: 111116870, 111118132.
- (S)-3-Hydroxyisobutyrate <=> (S)-Methylmalonate semialdehyde. (S)-3-Hydroxyisobutyrate + NAD+ <=> (S)-Methylmalonate semialdehyde + NADH + H+ (R05066, EC 1.1.1.31). Catalysed by 3-hydroxyisobutyrate dehydrogenase: 111124057.
- (S)-Methylmalonate semialdehyde => Methylmalonate. (S)-Methylmalonate semialdehyde + NAD+ + H2O <=> Methylmalonate + NADH + H+ (R03869, EC 1.2.1.3). Catalysed by aldehyde dehydrogenase (NAD+): 111103451, 111103498, 111130419; aldehyde dehydrogenase family 9 member A1: 111112920, 111115614; aldehyde dehydrogenase family 7 member A1: 111130726, 111131063.
- Methylmalonate => (R)-Methylmalonyl-CoA. Methylmalonate + CoA + ATP <=> (R)-Methylmalonyl-CoA + AMP + Diphosphate (R03383, EC 6.2.1.-). Catalysed by malonyl-CoA/methylmalonyl-CoA synthetase: 111099175.
- 3-Methylcrotonyl-CoA <=> 3-Hydroxyisovaleryl-CoA. 3-Hydroxyisovaleryl-CoA <=> 3-Methylcrotonyl-CoA + H2O (R04137, EC 4.2.1.17). Catalysed by enoyl-CoA hydratase: 111120704; enoyl-CoA hydratase / 3-hydroxyacyl-CoA dehydrogenase / 3,2-trans-enoyl-CoA isomerase: 111115883.
- Acetoacetate <=> Acetoacetyl-CoA. Succinyl-CoA + Acetoacetate <=> Succinate + Acetoacetyl-CoA (R00410, EC 2.8.3.5). Catalysed by 3-oxoacid CoA-transferase: 111119588, 111119623.
- Acetoacetate => Acetoacetyl-CoA. ATP + Acetoacetate + CoA <=> AMP + Diphosphate + Acetoacetyl-CoA (R01357, EC 6.2.1.16). Catalysed by acetoacetyl-CoA synthetase: 111106209, 111109449.
- L-Valine <=> 3-Methyl-2-oxobutanoic acid. L-Valine + 2-Oxoglutarate <=> 3-Methyl-2-oxobutanoic acid + L-Glutamate (R01214, EC 2.6.1.42). Catalysed by branched-chain amino acid aminotransferase: 111110658.
- (R)-3-Amino-2-methylpropanoate <=> 2-Methyl-3-oxopropanoate. (R)-3-Amino-2-methylpropanoate + Pyruvate <=> 2-Methyl-3-oxopropanoate + L-Alanine (R02050, EC 2.6.1.40). Catalysed by alanine-glyoxylate transaminase / (R)-3-amino-2-methylpropionate-pyruvate transaminase: 111135360.
- 2-Methyl-3-oxopropanoate => Propanoyl-CoA. 2-Methyl-3-oxopropanoate + CoA + NAD+ <=> Propanoyl-CoA + CO2 + NADH + H+ (R00922, EC 1.2.1.27). Catalysed by malonate-semialdehyde dehydrogenase (acetylating) / methylmalonate-semialdehyde dehydrogenase: 111129161.
- L-Isoleucine => (S)-3-Methyl-2-oxopentanoic acid. L-Isoleucine + H2O + Oxygen <=> (S)-3-Methyl-2-oxopentanoic acid + Ammonia + Hydrogen peroxide (R02197, EC 1.4.3.2). Catalysed by L-amino-acid oxidase: 111106941, 111108980, 111110105.
- L-Isoleucine <=> (S)-3-Methyl-2-oxopentanoic acid. L-Isoleucine + 2-Oxoglutarate <=> (S)-3-Methyl-2-oxopentanoic acid + L-Glutamate (R02199, EC 2.6.1.42). Catalysed by branched-chain amino acid aminotransferase: 111110658.
- L-3-Aminoisobutanoate <=> (S)-Methylmalonate semialdehyde. L-3-Aminoisobutanoate + 2-Oxoglutarate <=> (S)-Methylmalonate semialdehyde + L-Glutamate (R04188, EC 2.6.1.22). Catalysed by 4-aminobutyrate aminotransferase / (S)-3-amino-2-methylpropionate transaminase: 111106568, 111109618, 111119686.

Name of this pathway: Valine, leucine and isoleucine degradation - Crassostrea virginica (eastern oyster)
KEGG pathway cvn00280
Class: Metabolism > Amino acid metabolism

Modules complete in this genome:
- Leucine degradation, leucine => acetoacetate + acetyl-CoA (M00036)
- Propanoyl-CoA metabolism, propanoyl-CoA => succinyl-CoA (M00741)
